DTDP-L-rhamnose biosynthesis in Colwellia demingiae

Class: Carbohydrate biosynthesis. Proteins placed by automatic annotation (unreviewed entries).

Member: dTDP-4-dehydrorhamnose 3,5-epimerase (EC 5.1.3.13). Genes: rfbC (ESZ36_01425, A0A5C6QSR4)
  dTDP-4-dehydro-6-deoxy-alpha-D-glucose = dTDP-4-dehydro-beta-L-rhamnose [RHEA:16969]
Member: dTDP-4-dehydrorhamnose reductase (EC 1.1.1.133). Genes: rfbD (ESZ36_01420, A0A5C6QTR2)
  dTDP-beta-L-rhamnose + NADP(+) = dTDP-4-dehydro-beta-L-rhamnose + NADPH + H(+) [RHEA:21796]
